Gut microbiome atlas model msp_0500: Glycosphingolipid biosynthesis - ganglio series
Organism: unclassified Erysipelotrichaceae (metagenomic species pangenome msp_0500)
4 reactions.
The model file names no subsystems; reactions are grouped by the subsystem or pathway that their identifiers have in BiGG, VMH, KEGG or MetaCyc, so a group may be only a fragment of its pathway.

reaction | equation | compartment | EC | gene rule | PMID
rxn02494: UDP-N-Acetyl-D-galactosamine:(N-acetylneuraminyl)-D-galactosyl--D- | UDP-N-acetyl-D-galactosamine + LacCer <=> UDP + GA2 | cytosol | 2.4.1.92 | - | -
rxn03459: (N-Acetylneuraminyl)-galactosylglucosylceramide | UDP-N-acetyl-D-galactosamine + GD3 <=> UDP + GD2 | cytosol | 2.4.1.92 | - | -
rxn06736: (N-Acetylneuraminyl)-galactosylglucosylceramide | UDP-N-acetyl-D-galactosamine + GM3 <=> UDP + GM2 | cytosol | 2.4.1.92, 2.4.1.165 | - | -
rxn06737: N-Acetyl-D-galactosaminyl-(N-acetylneuraminyl)-D-galactosyl-D- | H2O + GM2 => N-Acetyl-D-chondrosamine + GM3 | cytosol | 3.2.1.52 | - | -